One subsystem of EMBL GEMs Demequina salsinemoris NBRC 105323, a genome-scale metabolic model of Demequina salsinemoris NBRC 105323: 4 reactions.
The model file names no subsystems; reactions are grouped by the subsystem or pathway that their identifiers have in BiGG, VMH, KEGG or MetaCyc, so a group may be only a fragment of its pathway.

1. Galactosyltransferase LPS O antigen biosynthesis
   Undecaprenyl phosphate + UDPgalactose => UMP + Undecaprenyl-diphosphate-galactose  (cytosol)

2. Rhamnosyl transferase LPS O antigen biosynthesis
   DTDP-L-rhamnose + Undecaprenyl-diphosphate-galactose => DTDP + H+ + Undecaprenyl-diphosphate-galactose-rhamnose  (cytosol)

3. Mannosyl transferase LPS O antigen biosynthesis
   GDP-D-mannose + Undecaprenyl-diphosphate-galactose-rhamnose => GDP + H+ + Undecaprenyl-diphosphate-galactose-rhamnose-mannose  (cytosol)

4. Abequosyl transferase LPS O antigen biosynthesis
   Undecaprenyl-diphosphate-galactose-rhamnose-mannose + CDP-abequose => CDP + H+ + Undecaprenyl diphosphate galactose-rhamnose-mannose-abequose  (cytosol)

Subsystem: Lipopolysaccharide Biosynthesis / Recycling